Salmonella enterica CFSAN051295

Carbohydrate-active enzymes of this genome, by CAZy family (locus or protein name [GenBank protein]).
Taxonomy ID: 28901
Lineage: cellular organisms; Bacteria; Pseudomonadati; Pseudomonadota; Gammaproteobacteria; Enterobacterales; Enterobacteriaceae; Salmonella
Glycoside Hydrolases (GH) in 50 proteins; GlycosylTransferases (GT) in 41 proteins; Carbohydrate Esterases (CE) in 3 proteins; Carbohydrate-Binding Modules (CBM) in 12 proteins

GH1
  A9G52_00320 [AWE43591.1]
  A9G52_04265 [AWE44306.1]
GH3
  A9G52_09125 [AWE45194.1]
  A9G52_14860 [AWE46231.1]
GH4
  A9G52_22960 [AWE47681.1]
  A9G52_13925 [AWE46062.1]
GH8
  A9G52_01140 [AWE48075.1]
GH13
  A9G52_21650 (TreC) [AWE47445.1]
  A9G52_12505 (TreY) [AWE45798.1]
  A9G52_10285 [AWE45396.1]
  A9G52_00870 [AWE43693.1]
GH18+CBM5
  A9G52_20690 [AWE47279.1]
GH19
  A9G52_14570 [AWE46177.1]
  A9G52_06355 [AWE44678.1]
GH19+CBM73
  A9G52_19470 [AWE47049.1]
GH23
  A9G52_20875 [AWE47314.1]
  A9G52_05235 (IagB) [AWE44482.1]
  A9G52_03925 [AWE44246.1]
  A9G52_06575 [AWE44720.1]
  A9G52_11105 [AWE45545.1]
GH23+CBM50+CBM50
  A9G52_19335 [AWE47028.1]
GH24
  A9G52_07795 [AWE48127.1]
  A9G52_01205 (fragment) [AWE43754.1]
GH30
  A9G52_21775 [AWE47470.1]
GH31
  A9G52_24300 [AWE47912.1]
  A9G52_20570 [AWE47256.1]
  A9G52_00440 [AWE43610.1]
GH33
  A9G52_14285 [AWE46128.1]
GH37
  A9G52_01215 (TreF) [AWE43756.1]
  A9G52_11120 (TreA) [AWE45548.1]
GH43
  A9G52_19995 [AWE47150.1]
GH73
  A9G52_15005 (FlgJ) [AWE46257.1]
  A9G52_00875 [AWE43694.1]
GH77
  A9G52_01660 [AWE43837.1]
GH102
  A9G52_04615 [AWE44369.1]
GH103
  A9G52_05470 [AWE44529.1]
GH105
  A9G52_10540 [AWE45442.1]
GH108
  A9G52_20700 [AWE47281.1]
GH127
  A9G52_00795 [AWE43678.1]
GH186
  A9G52_15180 (MdoG) [AWE48182.1]
  A9G52_12160 (MdoD) [AWE45734.1]
GHnc
  A9G52_22725 [AWE47641.1]
  A9G52_22695 [AWE47637.1]
  A9G52_00180 [AWE43564.1]
  A9G52_14910 [AWE46240.1]
GT1
  A9G52_05800 [AWE44585.1]
GT2
  A9G52_09455 (WcaE) [AWE45255.1]
  A9G52_00650 [AWE43649.1]
  A9G52_15175 [AWE46288.1]
  A9G52_01130 (BcsA) [AWE43740.1]
  A9G52_09570 [AWE45277.1]
  A9G52_08480 [AWE45072.1]
  A9G52_17765 [AWE46750.1]
  A9G52_09435 [AWE45251.1]
GT4
  A9G52_09480 (WcaI) [AWE45260.1]
  A9G52_09510 (WcaL) [AWE45266.1]
  A9G52_00575 [AWE43634.1]
  A9G52_09530 [AWE45270.1]
  A9G52_09445 (WcaC) [AWE45253.1]
  A9G52_00590 [AWE43637.1]
  A9G52_00615 [AWE43642.1]
GT5
  A9G52_01560 [AWE43819.1]
GT8
  A9G52_00595 [AWE43638.1]
  A9G52_00600 (RfaJ) [AWE43639.1]
GT9
  A9G52_00625 [AWE43644.1]
  A9G52_00630 [AWE43645.1]
  A9G52_00570 [AWE43633.1]
GT11
  A9G52_09575 [AWE45278.1]
GT19
  A9G52_19490 [AWE47053.1]
GT20
  A9G52_10455 [AWE45425.1]
GT26
  A9G52_24735 [AWE47987.1]
GT28
  A9G52_20110 (MurG) [AWE47171.1]
GT30
  A9G52_00565 [AWE43632.1]
GT35
  A9G52_01655 [AWE43836.1]
  A9G52_01565 [AWE43820.1]
GT51
  A9G52_19705 (MrcB) [AWE47095.1]
  A9G52_02645 [AWE44019.1]
  A9G52_06770 [AWE44758.1]
  A9G52_01765 [AWE43857.1]
GT56
  A9G52_24745 [AWE47989.1]
GT73
  A9G52_00610 [AWE43641.1]
GT83
  A9G52_08465 [AWE45069.1]
GT119
  A9G52_20115 [AWE47172.1]
  A9G52_17340 [AWE46671.1]
GT120
  A9G52_24740 [AWE47988.1]
GT121
  A9G52_00620 [AWE43643.1]
CE8
  A9G52_16635 [AWE46555.1]
CE9
  A9G52_17120 [AWE46637.1]
CE11
  A9G52_20080 (LpxC) [AWE47165.1]
CBM34+GH13
  A9G52_18605 [AWE46903.1]
CBM48+GH13
  A9G52_01545 [AWE43816.1]
  A9G52_12500 (TreZ) [AWE45797.1]
  A9G52_12510 (GlgX) [AWE45799.1]
  A9G52_01550 [AWE43817.1]
CBM50
  A9G52_04345 [AWE44322.1]
  A9G52_05690 [AWE44564.1]
  A9G52_04975 [AWE44434.1]
  A9G52_10650 [AWE45462.1]